RNA processing > pre-mRNA splicing > spliceosome-associated non-snRNP factor activities > splicing factor (RS31/40/41)
Zoysia japonica ssp. nagirizaki, MapMan bin assignment (PLAZA 5.0)

Identifier: 16.2.6.3
Parent bin: RNA processing > pre-mRNA splicing > spliceosome-associated non-snRNP factor activities

Genes assigned to this bin (4):
- Zjn_sc00002.1.g16950.1.sm.mkhc
- Zjn_sc00037.1.g05740.1.sm.mkhc
- Zjn_sc00057.1.g00790.1.sm.mkhc
- Zjn_sc00152.1.g00850.1.am.mkhc
